Non-homologous end-joining - Larimichthys crocea (large yellow croaker)
KEGG pathway lco03450
Organism: Larimichthys crocea (large yellow croaker) (Eukaryotes > Animals > Fishes > other Teleostei)
Derived from the reference map by orthology, which does not show that the pathway is active here.
Class: Genetic Information Processing > Replication and repair

Genes
* dntt (104921904): DNA nucleotidylexotransferase [K00977; EC 2.7.7.31]
* poll (104921617): DNA polymerase lambda isoform X2 [K03512; EC 2.7.7.7, 4.2.99.-]
* polm (109142995): DNA-directed DNA/RNA polymerase mu [K03513; EC 2.7.7.7]
* 104920901: probable flap endonuclease 1 homolog [K04799; EC 3.1.-.-]
* fen1 (104927531): flap endonuclease 1 [K04799; EC 3.1.-.-]
* prkdc (104928964): DNA-dependent protein kinase catalytic subunit isoform X1 [K06642; EC 2.7.11.1]
* lig4 (104929882): DNA ligase 4 [K10777; EC 6.5.1.1]
* mre11a (104918040): double-strand break repair protein MRE11 [K10865]
* rad50 (104924025): DNA repair protein RAD50 [K10866; EC 3.6.-.-]
* xrcc6 (104918878): ATP-dependent DNA helicase 2 subunit 1 [K10884]
* xrcc5 (104928885): ATP-dependent DNA helicase 2 subunit 2 [K10885]
* xrcc4 (104929270): DNA-repair protein XRCC4 [K10886]
* xrcc4 (104936832): DNA-repair protein XRCC4 [K10886]
* dclre1c (104935994): DNA cross-link repair 1C protein [K10887; EC 3.1.-.-]
* nhej1 (104934619): non-homologous end-joining factor 1 [K10980]
